Organism: Oryza sativa ssp. indica
Source: MapMan bin assignment (PLAZA 5.0)

Subgroup 1 (7):
OsR498G0100242800.01, OsR498G0306086700.01, OsR498G0509831400.01, OsR498G0612900400.01, OsR498G0612901100.01, OsR498G0612901700.01, OsR498G0917475600.01

Subgroup 2 (2):
OsR498G0305129400.01, OsR498G1019070200.01

Subgroup 3 (2):
OsR498G0713933600.01, OsR498G0917891100.01

Subgroup 4 (2):
OsR498G0510641200.01, OsR498G0100776800.01

MapMan bin: Lipid metabolism > lipid degradation > phospholipase activities > phospholipase D activities
Identifier: 5.7.2.4
Parent bin: Lipid metabolism > lipid degradation > phospholipase activities
Child terms with annotated genes: Lipid metabolism > lipid degradation > phospholipase activities > phospholipase D activities > phospholipase D (PLD-alpha) (7); Lipid metabolism > lipid degradation > phospholipase activities > phospholipase D activities > phospholipase D (PLD-beta/gamma) (2); Lipid metabolism > lipid degradation > phospholipase activities > phospholipase D activities > phospholipase D (PLD-delta) (2); Lipid metabolism > lipid degradation > phospholipase activities > phospholipase D activities > phospholipase D (PLD-zeta) (2)
